Pyruvate fermentation in Tatumella morbirosei

Class: Fermentation. Proteins placed by automatic annotation (unreviewed entries).

Sub-pathway: formate from pyruvate
Step 1 of 1: formate C-acetyltransferase (EC 2.3.1.54). Genes: HA49_09835 (A0A095UGI1)
  formate + acetyl-CoA = pyruvate + CoA [RHEA:11844]
